# Naphthalene degradation - Paenalcaligenes hominis
KEGG pathway phn00626
Organism: Paenalcaligenes hominis (Prokaryotes > Bacteria > Betaproteobacteria > Paenalcaligenes)
The steps and any description are KEGG's general ones. This genome's genes are matched to them by orthology.
Class: Metabolism > Xenobiotics biodegradation and metabolism

## Reactions
- 1-Hydroxymethylnaphthalene => 1-Naphthaldehyde. 1-Hydroxymethylnaphthalene + NAD+ <=> 1-Naphthaldehyde + NADH + H+ (R06917, EC 1.1.1.1). Catalysed by S-(hydroxymethyl)glutathione dehydrogenase / alcohol dehydrogenase: PAEH1_07600.
- (2-Naphthyl)methanol => 2-Naphthaldehyde. (2-Naphthyl)methanol + NAD+ <=> 2-Naphthaldehyde + NADH + H+ (R06927, EC 1.1.1.1). Catalysed by S-(hydroxymethyl)glutathione dehydrogenase / alcohol dehydrogenase: PAEH1_07600.
